Protoheme biosynthesis in Rodentibacter genomosp. 1

Class: Porphyrin-containing compound metabolism. Proteins placed by automatic annotation (unreviewed entries).

Sub-pathway: protoheme from protoporphyrin-IX
Step 1 of 1: protoporphyrin ferrochelatase (EC 4.98.1.1); coproporphyrin ferrochelatase (EC 4.99.1.9). Genes: hemH (BKK54_08095, A0A1V3J488)
  heme b + 2 H(+) = protoporphyrin IX + Fe(2+) [RHEA:22584]
  Fe-coproporphyrin III + 2 H(+) = coproporphyrin III + Fe(2+) [RHEA:49572]

Not placed at a step:
Other members. Genes: BKK54_10035 (A0A1V3J1M5)
